Galactose metabolism - Cellulophaga omnivescoria
KEGG pathway comn00052
Organism: Cellulophaga omnivescoria (Prokaryotes > Bacteria > Bacteroidota > Cellulophaga)
Derived from the reference map by orthology, which does not show that the pathway is active here.
Only part of this genome's gene assignments is listed here.
Class: Metabolism > Carbohydrate metabolism

Galactose degradation, Leloir pathway, galactose => alpha-D-glucose-1P (module M00632, complete in this genome)
1) D-Galactose <=> alpha-D-Galactose (R10619, EC 5.1.3.3). Catalysed by aldose 1-epimerase: PBN93_02090.
2) alpha-D-Galactose => alpha-D-Galactose 1-phosphate. ATP + alpha-D-Galactose <=> ADP + alpha-D-Galactose 1-phosphate (R01092, EC 2.7.1.6). Catalysed by galactokinase: galK (PBN93_11670).
3) alpha-D-Galactose 1-phosphate + UDP-glucose <=> UDP-alpha-D-galactose + D-Glucose 1-phosphate. Reaction R00955.
4) UDP-alpha-D-galactose <=> UDP-glucose. UDP-glucose <=> UDP-alpha-D-galactose (R00291, EC 5.1.3.2). Catalysed by UDP-glucose 4-epimerase: galE (PBN93_07960), galE (PBN93_11660).

Further reactions
- 2-Dehydro-3-deoxy-D-galactonate => 2-Dehydro-3-deoxy-6-phospho-D-galactonate. ATP + 2-Dehydro-3-deoxy-D-galactonate <=> ADP + 2-Dehydro-3-deoxy-6-phospho-D-galactonate (R03387, EC 2.7.1.58). Catalysed by 2-dehydro-3-deoxygalactonokinase: PBN93_08935.
- D-Tagatose 6-phosphate <=> D-Tagatose 1,6-bisphosphate. D-Tagatose 6-phosphate + ATP <=> D-Tagatose 1,6-bisphosphate + ADP (R03236, EC 2.7.1.11). Catalysed by 6-phosphofructokinase 1: pfkA (PBN93_13010).
- D-Tagatose 6-phosphate <=> D-Tagatose 1,6-bisphosphate. CTP + D-Tagatose 6-phosphate <=> CDP + D-Tagatose 1,6-bisphosphate (R03237, EC 2.7.1.11). Catalysed by 6-phosphofructokinase 1: pfkA.
- D-Tagatose 6-phosphate <=> D-Tagatose 1,6-bisphosphate. UTP + D-Tagatose 6-phosphate <=> UDP + D-Tagatose 1,6-bisphosphate (R03238, EC 2.7.1.11). Catalysed by 6-phosphofructokinase 1: pfkA.
- D-Tagatose 6-phosphate <=> D-Tagatose 1,6-bisphosphate. ITP + D-Tagatose 6-phosphate <=> IDP + D-Tagatose 1,6-bisphosphate (R03239, EC 2.7.1.11). Catalysed by 6-phosphofructokinase 1: pfkA.

Modules complete in this genome
- Galactose degradation, Leloir pathway, galactose => alpha-D-glucose-1P (M00632)
- UDP-Gal biosynthesis, Gal => UDP-Gal (M00554)
